DTDP-L-rhamnose biosynthesis in Rheinheimera tangshanensis

Class: Carbohydrate biosynthesis. Proteins placed by automatic annotation (unreviewed entries).

Member: dTDP-4-dehydrorhamnose 3,5-epimerase (EC 5.1.3.13). Genes: rfbC (FU839_11160, A0A5C8LT19)
  dTDP-4-dehydro-6-deoxy-alpha-D-glucose = dTDP-4-dehydro-beta-L-rhamnose [RHEA:16969]
Member: dTDP-4-dehydrorhamnose reductase (EC 1.1.1.133). Genes: rfbD (FU839_11165, A0A5C8LYF7)
  dTDP-beta-L-rhamnose + NADP(+) = dTDP-4-dehydro-beta-L-rhamnose + NADPH + H(+) [RHEA:21796]
